One subsystem of EMBL GEMs Mycobacterium triplex DSM 44626, a genome-scale metabolic model of Mycobacterium triplex DSM 44626: 3 reactions and 3 genes.
The model file names no subsystems; reactions are grouped by the subsystem or pathway that their identifiers have in BiGG, VMH, KEGG or MetaCyc, so a group may be only a fragment of its pathway.

1. Murein D,D-carboxypeptidase (murein5p4p) (periplasm), EC 3.4.16.4
   H2O + Two linked disacharide pentapeptide and tetrapeptide murein units (uncrosslinked, middle of chain) -> D-Alanine + Two linked disacharide tetrapeptide murein units (uncrosslinked, middle of chain)  (periplasm)
   Genes: WP_036473177.1

2. Murein polymerizing transglycosylase
   2 Undecaprenyl-diphospho-N-acetylmuramoyl-(N-acetylglucosamine)-L-ala-D-glu-meso-2,6-diaminopimeloyl-D-ala-D-ala [cytosol] -> 2 H+ [cytosol] + 2 Undecaprenyl diphosphate [cytosol] + Two linked disacharide pentapeptide murein units (uncrosslinked, middle of chain) [periplasm]
   Genes: WP_084163268.1

3. Murein crosslinking transpeptidase 1A:(A2pm->D-ala) (periplasm)
   Two linked disacharide pentapeptide murein units (uncrosslinked, middle of chain) -> D-Alanine + Two disacharide linked murein units, pentapeptide crosslinked tetrapeptide (A2pm->D-ala) (middle of chain)  (periplasm)
   Genes: WP_036465582.1

Genes: WP_036465582.1, WP_036473177.1, WP_084163268.1

Subsystem: Murein Biosynthesis